Vesicle trafficking > Golgi-ER retrograde trafficking > vesicle tethering > COG tethering complex
Eucalyptus grandis, MapMan bin assignment (PLAZA 5.0)

Identifier: 22.2.3.1
Parent bin: Vesicle trafficking > Golgi-ER retrograde trafficking > vesicle tethering
Child terms with annotated genes: Vesicle trafficking > Golgi-ER retrograde trafficking > vesicle tethering > COG tethering complex > component COG1 (2); Vesicle trafficking > Golgi-ER retrograde trafficking > vesicle tethering > COG tethering complex > component COG2 (1); Vesicle trafficking > Golgi-ER retrograde trafficking > vesicle tethering > COG tethering complex > component COG3 (1); Vesicle trafficking > Golgi-ER retrograde trafficking > vesicle tethering > COG tethering complex > component COG4 (1); Vesicle trafficking > Golgi-ER retrograde trafficking > vesicle tethering > COG tethering complex > component COG5 (1); Vesicle trafficking > Golgi-ER retrograde trafficking > vesicle tethering > COG tethering complex > component COG6 (1); Vesicle trafficking > Golgi-ER retrograde trafficking > vesicle tethering > COG tethering complex > component COG7 (1); Vesicle trafficking > Golgi-ER retrograde trafficking > vesicle tethering > COG tethering complex > component COG8 (1)

Vesicle trafficking > Golgi-ER retrograde trafficking > vesicle tethering > COG tethering complex > component COG1 (2):
Eucgr.A01176 LOC104452858

Vesicle trafficking > Golgi-ER retrograde trafficking > vesicle tethering > COG tethering complex > component COG2 (1):
- LOC104416942 (conserved oligomeric Golgi complex subunit 2)

Vesicle trafficking > Golgi-ER retrograde trafficking > vesicle tethering > COG tethering complex > component COG3 (1):
LOC104436380

Vesicle trafficking > Golgi-ER retrograde trafficking > vesicle tethering > COG tethering complex > component COG4 (1):
LOC104432589

Vesicle trafficking > Golgi-ER retrograde trafficking > vesicle tethering > COG tethering complex > component COG5 (1):
- LOC104442141 (conserved oligomeric Golgi complex subunit 5)

Vesicle trafficking > Golgi-ER retrograde trafficking > vesicle tethering > COG tethering complex > component COG6 (1):
LOC104442319

Vesicle trafficking > Golgi-ER retrograde trafficking > vesicle tethering > COG tethering complex > component COG7 (1):
LOC104449734

Vesicle trafficking > Golgi-ER retrograde trafficking > vesicle tethering > COG tethering complex > component COG8 (1):
LOC104437863
